Benzoate degradation - Bergeyella cardium
KEGG pathway bcad00362
Organism: Bergeyella cardium (Prokaryotes > Bacteria > Bacteroidota > Bergeyella)
Derived from the reference map by orthology, which does not show that the pathway is active here.
Class: Metabolism > Xenobiotics biodegradation and metabolism

[Reactions]
Cyclohexane-1-carboxylate => trans-4-Hydroxycyclohexanecarboxylate. Cyclohexane-1-carboxylate + 2 Reduced ferredoxin + Oxygen + 2 H+ <=> trans-4-Hydroxycyclohexanecarboxylate + 2 Oxidized ferredoxin + H2O (R13327, EC 1.14.15.40). Catalysed by ferredoxin, 2Fe-2S: DBX24_01965.
Acetoacetyl-CoA => Acetyl-CoA. 2 Acetyl-CoA <=> CoA + Acetoacetyl-CoA (R00238, EC 2.3.1.9). Catalysed by acetyl-CoA C-acetyltransferase: DBX24_07145.
